A KEGG organism pathway
Organism: Panthera tigris altaica (Amur tiger) (Eukaryotes > Animals > Mammals > Carnivora)
Genes are placed on KEGG's reference pathway by orthology. The organism may not use every step.

## Interactions and regulation (reference wiring, genes placed by orthology)
Key: -> activation, -| inhibition, => induced expression, =| repressed expression, --- binding, -+- dissociation, ..> indirect effect, -/- lost interaction, ... state change.
AGT -> AGTR1
AGTR1 -> TGFB2/TGFB3; TGFB1 (indirect effect)
TGFB1 -> TGFBR2
TGFB2/TGFB3 -> TGFBR2
TGFBR1 phosphorylates SMAD2/SMAD3
SMAD2/SMAD3 -> SMAD4
Calcium cation -> PRKCA group (PRKCA, PRKCB, PRKCD, PRKCE, 102960685 [PRKCZ], 102960973 [PRKCZ])
PRKCA group -> MAPK3/MAPK1; MAPK12 group (MAPK12, MAPK11, MAPK13, MAPK14); MAPK8/MAPK10/MAPK9 (phosphorylation, indirect effect)
PRKCA group -> NOX1/NOX4/102950901 [CYBB] (indirect effect)
MAPK12 group -> JUN; RELA/NFKB1 (indirect effect)
MAPK12 group -> SMAD2/SMAD3 (phosphorylation, indirect effect)
JUN => TGFB1; AGER; VEGFA group (VEGFA, VEGFB, VEGFC, VEGFD); CCL2; SERPINE1; SELE; VCAM1; ICAM1; MMP2; IL1A/IL1B; IL6; IL8/102953898 [IL8]; TNF; F3; EDN1; THBD
RELA/NFKB1 => AGER; VEGFA group; CCL2; SERPINE1; SELE; VCAM1; ICAM1; MMP2; IL1A/IL1B; IL6; IL8/102953898 [IL8]; TNF; F3; EDN1; THBD
MAPK3/MAPK1 -> JUN; RELA/NFKB1 (indirect effect)
MAPK3/MAPK1 -> SMAD2/SMAD3 (phosphorylation, indirect effect)
MAPK8/MAPK10/MAPK9 -> JUN; RELA/NFKB1 (indirect effect)
[Protein]-N(epsilon)-(carboxymethyl)lysine/[Protein]-N(epsilon)-(carboxyethyl)lysine/[Protein]-pyrraline -> AGER
AGER -> NOX1/NOX4/102950901 [CYBB]; DIAPH1
AGER -> PLCD1 group (PLCD1, PLCD4, PLCD3, PLCB2, PLCB4, PLCB1, PLCB3, PLCG1, PLCG2, PLCE1); PIK3CD group (PIK3CD, PIK3CA, PIK3CB, PIK3R3, PIK3R1, PIK3R2) (indirect effect)
AGER -> JAK2 (phosphorylation)
PLCD1 group -> Diacylglycerol; D-myo-Inositol 1,4,5-trisphosphate
Diacylglycerol -> PRKCA group
DIAPH1 -> RAC1/CDC42 (indirect effect)
RAC1/CDC42 -> MAPK8/MAPK10/MAPK9; MAPK12 group (indirect effect)
PIK3CD group -> AKT3/AKT2; CASP3 (indirect effect)
AKT3/AKT2 -> RELA/NFKB1 (indirect effect)
JAK2 -> STAT3; STAT1/STAT3; STAT5A/STAT5B (phosphorylation)
STAT3 => PIM1
STAT5A/STAT5B => CCND1
STAT1/STAT3 => COL1A1/COL1A2
HRAS/KRAS/NRAS -> MAPK3/MAPK1; MAPK12 group (indirect effect)
N-Acylsphingosine -> MAPK8/MAPK10/MAPK9; MAPK12 group (indirect effect)
MAPK12 group -> FOXO1; BAX (indirect effect)
MAPK12 group -| BCL2 (indirect effect)
BAX -> CASP3 (indirect effect)
BCL2 -> CASP3 (indirect effect)
MAPK8/MAPK10/MAPK9 -> FOXO1; BAX (indirect effect)
MAPK8/MAPK10/MAPK9 -| BCL2 (indirect effect)
NOS3 -> MAPK12 group; MAPK8/MAPK10/MAPK9 (indirect effect)
AGER -> PRKCB (indirect effect)
PRKCB -> MAPK8/MAPK10/MAPK9 (indirect effect)
MAPK8/MAPK10/MAPK9 -> EGR1 (indirect effect)

## Genes
PIK3CD (102953082): phosphatidylinositol-4,5-bisphosphate 3-kinase catalytic subunit delta [K00922; EC 2.7.1.153]
PIK3CA (102965070): phosphatidylinositol-4,5-bisphosphate 3-kinase catalytic subunit alpha [K00922; EC 2.7.1.153]
PIK3CB (102972487): phosphatidylinositol-4,5-bisphosphate 3-kinase catalytic subunit beta [K00922; EC 2.7.1.153]
PLCG1 (102952137): phospholipase C gamma 1 [K01116; EC 3.1.4.11]
MMP2 (102956398): matrix metallopeptidase 2 [K01398; EC 3.4.24.24]
CDK4 (102970281): cyclin dependent kinase 4 [K02089; EC 2.7.11.22]
BAX (102949153): BCL2 associated X, apoptosis regulator [K02159]
BCL2 (102953487): BCL2, apoptosis regulator [K02161]
CASP3 (102954729): caspase 3 [K02187; EC 3.4.22.56]
NFKB1 (102964232): nuclear factor kappa B subunit 1 [K02580]
PIK3R3 (102949853): phosphoinositide-3-kinase regulatory subunit 3 [K02649]
PIK3R1 (102952993): phosphoinositide-3-kinase regulatory subunit 1 [K02649]
PIK3R2 (102967709): phosphoinositide-3-kinase regulatory subunit 2 [K02649]
PRKCA (102968590): protein kinase C alpha [K02677; EC 2.7.11.13]
HRAS (102952119): HRas proto-oncogene, GTPase [K02833]
TNF (102958919): tumor necrosis factor [K03156]
F3 (102958010): coagulation factor III (tissue factor) [K03901]
THBD (102952222): thrombomodulin [K03907]
SERPINE1 (102972312): serpin family E member 1 [K03982]
AGTR1 (102968872): angiotensin II receptor type 1 [K04166]
MAPK3 (102960964): mitogen-activated protein kinase 3 [K04371; EC 2.7.11.24]
MAPK1 (102964841): mitogen-activated protein kinase 1 [K04371; EC 2.7.11.24]
IL1A (102951574): interleukin 1 alpha [K04383]
TGFBR2 (102958413): transforming growth factor beta receptor 2 [K04388; EC 2.7.11.30]
RAC1 (102968561): ras-related C3 botulinum toxin substrate 1 (rho family, small GTP binding protein Rac1) [K04392]
CDC42 (102973021): cell division cycle 42 [K04393]
MAPK8 (102950880): mitogen-activated protein kinase 8 [K04440; EC 2.7.11.24]
MAPK10 (102959159): mitogen-activated protein kinase 10 [K04440; EC 2.7.11.24]
MAPK9 (102963096): mitogen-activated protein kinase 9 [K04440; EC 2.7.11.24]
MAPK12 (102960306): mitogen-activated protein kinase 12 [K04441; EC 2.7.11.24]
MAPK11 (102960590): mitogen-activated protein kinase 11 [K04441; EC 2.7.11.24]
MAPK13 (102968191): mitogen-activated protein kinase 13 [K04441; EC 2.7.11.24]
MAPK14 (102968482): mitogen-activated protein kinase 14 [K04441; EC 2.7.11.24]
JAK2 (102950330): Janus kinase 2 [K04447; EC 2.7.10.2]
JUN (102958666): Jun proto-oncogene, AP-1 transcription factor subunit [K04448]
AKT3 (102952603): AKT serine/threonine kinase 3 [K04456; EC 2.7.11.1]
AKT2 (102954757): AKT serine/threonine kinase 2 [K04456; EC 2.7.11.1]
SMAD2 (102971687): SMAD family member 2 [K04500]
SMAD4 (102961093): SMAD family member 4 [K04501]
CCND1 (102959906): cyclin D1 [K04503]
IL1B (102951272): interleukin 1 beta [K04519]
TGFBR1 (102950020): transforming growth factor beta receptor 1 [K04674; EC 2.7.11.30]
STAT3 (102957987): signal transducer and activator of transcription 3 [K04692]
PIM1 (102961019): Pim-1 proto-oncogene, serine/threonine kinase [K04702; EC 2.7.11.1]
RELA (102951132): RELA proto-oncogene, NF-kB subunit [K04735]
IL6 (102968780): interleukin 6 [K05405]
VEGFA (102954556): vascular endothelial growth factor A [K05448]
VEGFC (102952237): vascular endothelial growth factor C [K05449]
VEGFD (102965995): vascular endothelial growth factor D [K05449]
FN1 (102970250): fibronectin 1 [K05717]
DIAPH1 (102960318): diaphanous related formin 1 [K05740]
PLCD1 (102952633): phospholipase C delta 1 [K05857; EC 3.1.4.11]
PLCD4 (102956201): phospholipase C delta 4 [K05857; EC 3.1.4.11]
PLCD3 (102963235): phospholipase C delta 3 [K05857; EC 3.1.4.11]
PLCB2 (102959485): phospholipase C beta 2 [K05858; EC 3.1.4.11]
PLCB4 (102960646): phospholipase C beta 4 [K05858; EC 3.1.4.11]
PLCB1 (102961121): phospholipase C beta 1 [K05858; EC 3.1.4.11]
PLCB3 (102961437): phospholipase C beta 3 [K05858; EC 3.1.4.11]
PLCG2 (102963653): phospholipase C gamma 2 [K05859; EC 3.1.4.11]
PLCE1 (102949488): phospholipase C epsilon 1 [K05860; EC 3.1.4.11]
PRKCD (102959855): protein kinase C delta [K06068; EC 2.7.11.13]
COL1A1 (102967512): collagen type I alpha 1 chain [K06236]
COL1A2 (102971076): collagen type I alpha 2 chain [K06236]
COL4A6 (102951304): collagen type IV alpha 6 chain [K06237]
COL4A5 (102951890): collagen type IV alpha 5 chain [K06237]
COL4A4 (102962233): collagen type IV alpha 4 chain [K06237]
COL4A3 (102965883): collagen type IV alpha 3 chain [K06237]
COL4A2 (102965922): collagen type IV alpha 2 chain [K06237]
COL4A1 (102966202): collagen type IV alpha 1 chain [K06237]
ICAM1 (102969345): intercellular adhesion molecule 1 [K06490]
SELE (102951549): selectin E [K06494]
VCAM1 (102959523): vascular cell adhesion molecule 1 [K06527]
CDKN1B (102965656): cyclin dependent kinase inhibitor 1B [K06624]
FOXO1 (102969147): forkhead box O1 [K07201]
KRAS (102957350): KRAS proto-oncogene, GTPase [K07827]
NRAS (102952980): neuroblastoma RAS viral oncogene homolog [K07828]
NOX1 (102971358): NADPH oxidase 1 [K08008]
EGR1 (102969237): early growth response 1 [K09203]
AGT (102964727): angiotensinogen [K09821]
IL8 (102953024): interleukin-8 [K10030]
102953898: interleukin-8-like [K10030]
STAT1 (102953174): signal transducer and activator of transcription 1 [K11220]
STAT5A (102972762): signal transducer and activator of transcription 5A [K11223]
STAT5B (102972489): signal transducer and activator of transcription 5B [K11224]
NOS3 (102967516): nitric oxide synthase 3 [K13242; EC 1.14.13.39]
TGFB1 (102951285): transforming growth factor beta 1 [K13375]
TGFB2 (102951894): transforming growth factor beta 2 [K13376]
TGFB3 (102949760): transforming growth factor beta 3 [K13377]
CCL2 (102967278): C-C motif chemokine 2 [K14624]
EDN1 (102969504): endothelin 1 [K16366]
VEGFB (102961989): vascular endothelial growth factor B [K16858]
PRKCE (102956451): protein kinase C epsilon [K18050; EC 2.7.11.13]
102960685: protein kinase C zeta type-like [K18952; EC 2.7.11.13]
102960973: protein kinase C zeta type [K18952; EC 2.7.11.13]
PRKCB (102952814): protein kinase C beta [K19662; EC 2.7.11.13]
COL3A1 (102969118): collagen type III alpha 1 chain [K19720]
AGER (102963427): advanced glycosylation end-product specific receptor [K19722]
102950901: cytochrome b-245 heavy chain [K21421; EC 1.-.-.-]
NOX4 (102952905): NADPH oxidase 4 [K21423; EC 1.6.3.-]
SMAD3 (102971888): SMAD family member 3 [K23605]

The pathway described above: AGE-RAGE signaling pathway in diabetic complications - Panthera tigris altaica (Amur tiger)
KEGG pathway ptg04933
Class: Human Diseases > Endocrine and metabolic disease
